XMP biosynthesis via de novo pathway in Meleagris gallopavo

Class: Purine metabolism. Proteins placed by automatic annotation (unreviewed entries).

Sub-pathway: XMP from IMP
Step 1 of 1: IMP dehydrogenase (EC 1.1.1.205). Genes: IMPDH2 (G1N8S8)
  IMP + NAD(+) + H2O = XMP + NADH + H(+) [RHEA:11708]
